Organism: Davidia involucrata
Source: MapMan bin assignment (PLAZA 5.0)

Genes assigned to this bin (7):
Dinv32148, Dinv42117, Dinv40828, Dinv32176, Dinv23596, Dinv15629, Dinv27174

MapMan bin: Cytoskeleton organisation > microtubular network > Kinesin microtubule-based motor protein activities > motor protein (Kinesin-12)
Identifier: 20.1.3.10
Parent bin: Cytoskeleton organisation > microtubular network > Kinesin microtubule-based motor protein activities
